Organism: Coccomyxa subellipsoidea C-169. PlantSEED functional roles with their genes and reactions; genes were assigned by protein similarity to curated Arabidopsis enzymes.

Arabinose 5-phosphate isomerase (EC 5.3.1.13)
  genes: 11214
  D-Arabinose5-phosphate <=> D-Ribulose5-phosphate
2-Keto-3-deoxy-D-manno-octulosonate-8-phosphate synthase (EC 2.5.1.55)
  genes: 34662
  H2O + Phosphoenolpyruvate + D-Arabinose5-phosphate => Phosphate + 3-Deoxy-D-manno-octulosonate8-phosphate
3-deoxy-manno-octulosonate cytidylyltransferase (EC 2.7.7.38)
  genes: 36532
  CTP + KDO => PPi + CMP-KDO
UDP-3-O-[3-hydroxymyristoyl] N-acetylglucosamine deacetylase (EC 3.5.1.108)
  genes: 6218
  H2O + UDP-3-O-(beta-hydroxymyristoyl)-N-acetylglucosamine <=> Acetate + UDP-3-O-(beta-hydroxymyristoyl)-D-glucosamine

PlantSEED subsystem: Lipid A biosynthesis.
Class: Lipids
MetaCyc pathways covered: Kdo transfer to lipid IVA I; lipid IVA biosynthesis; CMP-3-deoxy-D-manno-octulosonate biosynthesis